Organism: Lactobacillus ultunensis DSM 16047. Proteins placed by automatic annotation (unreviewed entries).

Member: glycerol-3-phosphate dehydrogenase [NAD(P)(+)] (EC 1.1.1.94); glycerol-3-phosphate dehydrogenase (NAD(+)) (EC 1.1.1.8). Genes: gpsA (HMPREF0548_0712, C2EM16)
  sn-glycerol 3-phosphate + NAD(+) = dihydroxyacetone phosphate + NADH + H(+) [RHEA:11092]
  sn-glycerol 3-phosphate + NADP(+) = dihydroxyacetone phosphate + NADPH + H(+) [RHEA:11096]

Pathway: glycerophospholipid metabolism (membrane lipid metabolism) in Lactobacillus ultunensis DSM 16047.
